Acetoin degradation in Actinomadura rudentiformis

Class: Ketone degradation. Proteins placed by automatic annotation (unreviewed entries).

Other members. Genes: F8566_07295 (A0A6H9YUQ0)
